Pyridoxal 5'-phosphate biosynthesis in Salicibibacter cibi

Class: Cofactor biosynthesis. Proteins placed by automatic annotation (unreviewed entries).

Member: pyridoxal 5'-phosphate synthase (glutamine hydrolyzing) (EC 4.3.3.6). Genes: pdxS (HUG20_00060, A0A7T6Z859)
  aldehydo-D-ribose 5-phosphate + D-glyceraldehyde 3-phosphate + L-glutamine = pyridoxal 5'-phosphate + L-glutamate + phosphate + 3 H2O + H(+) [RHEA:31507]
Member: pyridoxal 5'-phosphate synthase (glutamine hydrolyzing) (EC 4.3.3.6); glutaminase (EC 3.5.1.2). Genes: pdxT (HUG20_00065, A0A7T6Z7M6)
  aldehydo-D-ribose 5-phosphate + D-glyceraldehyde 3-phosphate + L-glutamine = pyridoxal 5'-phosphate + L-glutamate + phosphate + 3 H2O + H(+) [RHEA:31507]
  L-glutamine + H2O = L-glutamate + NH4(+) [RHEA:15889]
